Organism: Hordeum vulgare

Inferred computationally, by protein orthology, from the curated rice pathway; names of forms and residue numbers follow that pathway's proteins.

Steps in order:

Step 1. S-methyl-L-methionine+L-homocysteine->L-methionine
Reaction: LHCYS + SMM -> L-Met
Compartment: cytosol
Catalysed by: homocysteine S-methyltransferase, S-adenosylmethionine-homocysteine S-methyltransferase activity (EC 2.1.1.10)
Where:
  LHCYS = L-homocysteine
  SMM = S-methyl-L-methionine zwitterion
  L-Met = L-methionine zwitterion
  homocysteine S-methyltransferase = any of LOC123449286, LOC123451848
Follows, from another pathway: cystathionine beta-lyase
Followed by: step 2

Step 2. Methionine S-methyltransferase
Reaction: L-Met + AdoMet -> AdoHcy + SMM
Compartment: cytosol
Catalysed by: Homologues of methionine S-methyltransferase (LOC_OS05G01470.1), methionine S-methyltransferase activity (EC 2.1.1.12)
Where:
  AdoMet = S-adenosyl-L-methionine zwitterion
  AdoHcy = S-adenosyl-L-homocysteine zwitterion
  Homologues of methionine S-methyltransferase (LOC_OS05G01470.1) = any of HORVU.MOREX.r3.3HG0318130, LOC123452683, LOC123426871, LOC123412317
Followed by: step 1

Members (6): HORVU.MOREX.r3.3HG0318130, LOC123412317, LOC123426871, LOC123449286, LOC123451848, LOC123452683

Pathway: S-methylmethionine cycle
Plant Reactome R-HVU-1119349; GO: S-methylmethionine cycle (GO:0033528)

Parent pathway: Amino acid metabolism